Gut microbiome atlas model msp_0423: Ascorbate and aldarate metabolism
Organism: unclassified Oscillibacter (metagenomic species pangenome msp_0423)
5 reactions.
The model file names no subsystems; reactions are grouped by the subsystem or pathway that their identifiers have in BiGG, VMH, KEGG or MetaCyc, so a group may be only a fragment of its pathway.

1. 2-Dehydro-3-deoxy-L-arabinonate hydro-lyase (rxn01633), EC 4.2.1.43
   2-Dehydro-3-deoxy-L-pentonate -> H2O + 2,5-Dioxopentanoate  (cytosol)

2. 5-Dehydro-4-deoxy-D-glucarate tartronate-semialdehyde-lyase (rxn01990), EC 4.1.2.20
   5-Dehydro-4-deoxy-D-glucarate <-> Pyruvate + Tartronate semialdehyde  (cytosol)

3. rxn02346, EC 4.1.2.20
   Pyruvate + Tartronate semialdehyde <-> 2-Dehydro-3-deoxy-D-glucarate  (cytosol)

4. rxn07489, EC 3.1.3.-
   H2O + L-Galactose 1-phosphate -> Phosphate + H+ + L-Galactose  (cytosol)

5. L-ascorbate 6-phosphate lactonase (rxn07492), EC 3.1.1.-
   H2O + L-Ascorbate 6-phosphate -> 3-keto-L-gulonate-6-phosphate  (cytosol)